Organism: Bos taurus

Receptors in cell-cell communication lists:
1. CCR10: listed by ConnectomeDB2025; inferred from the human pair; PMID 10725696, 10725697, 11821900

Ligand: CCL27